Organism: Spirodela polyrhiza
Source: MapMan bin assignment (MapMan store resource 545)

Protein kinase (1):
spipo8g0039200

Alpha-AURORA kinase activator (2):
spipo1g0093000, spipo14g0047600

SNARE vesicle fusion complex (10):
spipo11g0015200, spipo13g0003200, spipo18g0034800, spipo21g0031700, spipo25g0001400, spipo3g0038000, spipo8g0039100, spipo8g0066900, spipo9g0038000, spipo9g0044000

Assembly protein (1):
spipo20g0007400

Maturation factor (1):
spipo32g0010300

Phragmoplastin (5):
spipo4g0004800, spipo30g0002800, spipo0g0072400, spipo11g0016600, spipo14g0027700

Phragmoplastin-interacting factor (1):
spipo23g0024800

MapMan bin: Cell division > cytokinesis > cell-plate formation
Identifier: 13.4.2
Parent bin: Cell division > cytokinesis
Child terms with annotated genes: Cell division > cytokinesis > cell-plate formation > protein kinase (alpha-AURORA/AUR) (1); Cell division > cytokinesis > cell-plate formation > alpha-AURORA kinase activator (TPXL2/3) (2); Cell division > cytokinesis > cell-plate formation > SNARE cell-plate vesicle fusion complex (10); Cell division > cytokinesis > cell-plate formation > cell-plate-SNARE assembly protein (SEC11/KEULE) (1); Cell division > cytokinesis > cell-plate formation > cell plate maturation factor (AIR9) (1); Cell division > cytokinesis > cell-plate formation > phragmoplastin (DRP1) (5); Cell division > cytokinesis > cell-plate formation > phragmoplastin-interacting factor (PHIP1) (1)
